A KEGG organism pathway
Organism: Lentisphaerota bacterium zth2 (Prokaryotes > Bacteria > Lentisphaerota > unclassified Lentisphaerota)
Genes are placed on KEGG's reference pathway by orthology. The organism may not use every step.
Only part of this genome's gene assignments is listed here.

## Reaction sequence 1 (genes listed for only part of it)
Step 1: UDP-N-acetyl-alpha-D-glucosamine => UDP-3-O-(3-hydroxytetradecanoyl)-N-acetylglucosamine. (3R)-3-Hydroxytetradecanoyl-[acyl-carrier protein] + UDP-N-acetyl-alpha-D-glucosamine <=> Acyl-carrier protein + UDP-3-O-(3-hydroxytetradecanoyl)-N-acetylglucosamine (R04567, EC 2.3.1.129). Catalysed by UDP-N-acetylglucosamine acyltransferase: lpxA (JYG24_00940), lpxA (JYG24_07515).
Step 2: UDP-3-O-(3-hydroxytetradecanoyl)-N-acetylglucosamine => UDP-3-O-(3-hydroxytetradecanoyl)-D-glucosamine. UDP-3-O-(3-hydroxytetradecanoyl)-N-acetylglucosamine + H2O <=> UDP-3-O-(3-hydroxytetradecanoyl)-D-glucosamine + Acetate (R04587, EC 3.5.1.108). Catalysed by UDP-3-O-[3-hydroxymyristoyl] N-acetylglucosamine deacetylase: lpxC (JYG24_12400).
Step 3: UDP-3-O-(3-hydroxytetradecanoyl)-D-glucosamine => UDP-2,3-bis(3-hydroxytetradecanoyl)glucosamine. UDP-3-O-(3-hydroxytetradecanoyl)-D-glucosamine + (3R)-3-Hydroxytetradecanoyl-[acyl-carrier protein] <=> UDP-2,3-bis(3-hydroxytetradecanoyl)glucosamine + Acyl-carrier protein (R04550, EC 2.3.1.191). Catalysed by UDP-3-O-[3-hydroxymyristoyl] glucosamine N-acyltransferase: lpxD (JYG24_06890).
Step 4: UDP-2,3-bis(3-hydroxytetradecanoyl)glucosamine => Lipid X. Reaction R04549.
Step 5: UDP-2,3-bis(3-hydroxytetradecanoyl)glucosamine + Lipid X => Lipid A disaccharide. UDP-2,3-bis(3-hydroxytetradecanoyl)glucosamine + Lipid X <=> UDP + Lipid A disaccharide (R04606, EC 2.4.1.182). Catalysed by lipid-A-disaccharide synthase: lpxB (JYG24_11450).
Step 6: Lipid A disaccharide => 2,3,2'3'-Tetrakis(3-hydroxytetradecanoyl)-D-glucosaminyl-1,6-beta-D-glucosamine 1,4'-bisphosphate. ATP + Lipid A disaccharide <=> ADP + 2,3,2'3'-Tetrakis(3-hydroxytetradecanoyl)-D-glucosaminyl-1,6-beta-D-glucosamine 1,4'-bisphosphate (R04657, EC 2.7.1.130). Catalysed by tetraacyldisaccharide 4'-kinase: lpxK (JYG24_09915).
Step 7: 2,3,2'3'-Tetrakis(3-hydroxytetradecanoyl)-D-glucosaminyl-1,6-beta-D-glucosamine 1,4'-bisphosphate => 3-Deoxy-D-manno-octulosonyl-lipid IV(A). Reaction R04658.
Step 8: 3-Deoxy-D-manno-octulosonyl-lipid IV(A) => KDO2-lipid IVA. Reaction R05074.
Step 9: KDO2-lipid IVA => Lauroyl-KDO2-lipid IV(A). Reaction R05146.
Step 10: Lauroyl-KDO2-lipid IV(A) => KDO2-lipid A. Reaction R05075.

## Further reactions
* Undecaprenyl phosphate alpha-L-Ara4N + 2,3,2'3'-Tetrakis(3-hydroxytetradecanoyl)-D-glucosaminyl-1,6-beta-D-glucosamine 1,4'-bisphosphate => Lipid IIA. Undecaprenyl phosphate alpha-L-Ara4N + 2,3,2'3'-Tetrakis(3-hydroxytetradecanoyl)-D-glucosaminyl-1,6-beta-D-glucosamine 1,4'-bisphosphate <=> Lipid IIA + di-trans,poly-cis-Undecaprenyl phosphate (R09773, EC 2.4.2.43). Catalysed by 4-amino-4-deoxy-L-arabinose transferase: JYG24_04285.
* Undecaprenyl phosphate alpha-L-Ara4N + Lipid IVB => Lipid IIB. Undecaprenyl phosphate alpha-L-Ara4N + Lipid IVB <=> Lipid IIB + di-trans,poly-cis-Undecaprenyl phosphate (R12207, EC 2.4.2.43). Catalysed by 4-amino-4-deoxy-L-arabinose transferase: JYG24_04285.
* Undecaprenyl phosphate alpha-L-Ara4N + KDO2-lipid A => alpha-Kdo-(2->4)-alpha-Kdo-(2->6)-[4-P-L-Ara4N]-lipid A. KDO2-lipid A + Undecaprenyl phosphate alpha-L-Ara4N <=> alpha-Kdo-(2->4)-alpha-Kdo-(2->6)-[4-P-L-Ara4N]-lipid A + di-trans,poly-cis-Undecaprenyl phosphate (R09781, EC 2.4.2.43). Catalysed by 4-amino-4-deoxy-L-arabinose transferase: JYG24_04285.

## Other genes on the map
* waaF (JYG24_05430): lipopolysaccharide heptosyltransferase II [K02843; EC 2.4.99.24]

Name of this pathway: Lipopolysaccharide biosynthesis - Lentisphaerota bacterium zth2
KEGG pathway lbv00540
Class: Metabolism > Glycan biosynthesis and metabolism

Lipopolysaccharide (LPS) is the major component of the outer membrane of Gram-negative bacteria consisting of three domains: a hydrophobic anchor called lipid A, a non-repeating core oligosaccharide (OS) and a repetitive glycan polymer called O-antigen or O-polysaccharide (O-PS). The enzymes for the biosynthesis of lipid A are well conserved among Gram-negative bacterial species. The core OS connecting lipid A with O-antigen is divided into inner and outer parts. Five core types, K-12 and R1-R4, are identified in Escherichia coli, with the common inner part composed of Kdo (ketodeoxyoctulosonic acid) and Hep (heptose) residues and the outer part made of various sugar residues. O-antigen is the most variable part used for serotyping of pathogenic Escherichia coli, where about 170 types are known. All three domains are involved in toxicity, pathogenicity, antimicrobial resistance and other activities.
